EMBL GEMs Alkalispirochaeta odontotermitis JC202: Nitrogen metabolism
Organism: Alkalispirochaeta odontotermitis JC202
5 reactions and 3 genes.
The model file names no subsystems; reactions are grouped by the subsystem or pathway that their identifiers have in BiGG, VMH, KEGG or MetaCyc, so a group may be only a fragment of its pathway.

reaction | equation | compartment | EC | gene rule | PMID
Allantoinase | Allantoin + H2O → Allantoate + H+ | cytosol | 3.5.2.5 | WP_037560614.1 | -
GLYCL 2 | CO2 + 5,10-Methylenetetrahydrofolate + Nicotinamide adenine dinucleotide - reduced + Ammonium → Glycine + Nicotinamide adenine dinucleotide + 5,6,7,8-Tetrahydrofolate | cytosol | 2.1.2.10 | WP_037562951.1 | -
Nitric Oxide reductase (cytochrome b) periplasmic | Menaquinol 8 [cytosol] + 2 Nitric oxide [periplasm] → Menaquinone 8 [cytosol] + H2O [periplasm] + Nitrous oxide [periplasm] | several | - | WP_037560822.1 | -
Nitrite Reductase (Ubiquinole-8, periplasm) | 3 Ubiquinol-8 [cytosol] + 2 H+ [periplasm] + Nitrite [periplasm] → 3 Ubiquinone-8 [cytosol] + 2 H2O [periplasm] + Ammonium [periplasm] | several | - | - | -
Oxamate transcarbamoylase | Oxalureate + Phosphate → Carbamoyl phosphate + Oxamate | cytosol | 2.1.3.5 | - | -